Central Metabolism in Porphyrobacter sanguineus DSM 11032
Subsystem of EMBL GEMs Porphyrobacter sanguineus DSM 11032, a genome-scale metabolic model of Porphyrobacter sanguineus DSM 11032. It holds 3 reactions and 3 genes.
The model file names no subsystems; reactions are grouped by the subsystem or pathway that their identifiers have in BiGG, VMH, KEGG or MetaCyc, so a group may be only a fragment of its pathway.

1. Glycerol-3-phosphate dehydrogenase (FAD), EC 1.1.99.5
   Flavin adenine dinucleotide oxidized + Glycerol 3-phosphate => Dihydroxyacetone phosphate + Flavin adenine dinucleotide reduced  (cytosol)
   Genes: WP_084662739.1

2. 3-oxoacid CoA-transferase (Succinyl-CoA: acetoacetate), EC 2.8.3.5
   Acetoacetate + Succinyl-CoA => Acetoacetyl-CoA + Succinate  (cytosol)
   Genes: WP_072674142.1

3. Pyruvate,phosphate dikinase., EC 2.7.9.1
   ATP + Phosphate + Pyruvate => AMP + H+ + Phosphoenolpyruvate + Diphosphate  (cytosol)
   Genes: WP_072673692.1

Genes: WP_084662739.1, WP_072674142.1, WP_072673692.1